Organism: Asparagus officinalis
Source: MapMan bin assignment (PLAZA 5.0)

Genes assigned to this bin (1):
- evm.TU.AsparagusV1_09.274.V1.1

MapMan bin: Protein homeostasis > ubiquitin-proteasome system > ubiquitin-fold protein deconjugation > SUMO deconjugation > protease (FUG)
Identifier: 19.2.3.2.4
Parent bin: Protein homeostasis > ubiquitin-proteasome system > ubiquitin-fold protein deconjugation > SUMO deconjugation
